Alanine and Aspartate Metabolism in Nostoc calcicola FACHB 389
Subsystem of EMBL GEMs Nostoc calcicola FACHB 389, a genome-scale metabolic model of Nostoc calcicola FACHB 389. It holds 8 reactions and 13 genes.
The model file names no subsystems; reactions are grouped by the subsystem or pathway that their identifiers have in BiGG, VMH, KEGG or MetaCyc, so a group may be only a fragment of its pathway.

1. Alanine racemase, EC 5.1.1.1
   L-Alanine ⇌ D-Alanine  (cytosol)
   Genes: WP_073644140.1

2. L-alanine transaminase, EC 2.6.1.2
   2-Oxoglutarate + L-Alanine ⇌ L-Glutamate + Pyruvate  (cytosol)
   Genes: WP_073642668.1

3. Aspartate transaminase, EC 2.6.1.1
   2-Oxoglutarate + L-Aspartate ⇌ L-Glutamate + Oxaloacetate  (cytosol)
   Genes: WP_073639791.1 or WP_073644105.1 or WP_073645550.1 or WP_073645647.1 or WP_084177647.1

4. Aspartate semialdehyde dehydrogenase  irreversible, EC 1.2.1.11
   4-Phospho-L-aspartate + H+ + NADPH → L-Aspartate 4-semialdehyde + NADP+ + Phosphate  (cytosol)
   Genes: WP_073642419.1

5. L-asparaginase, EC 3.5.1.38
   L-Asparagine + H2O → L-Aspartate + Ammonium  (cytosol)
   Genes: WP_073640016.1

6. Asparagine synthase (glutamine-hydrolysing), EC 6.3.5.4
   L-Aspartate + ATP + L-Glutamine + H2O → AMP + L-Asparagine + L-Glutamate + H+ + Diphosphate  (cytosol)
   Genes: WP_073644178.1 or WP_073644182.1

7. L-aspartate oxidase, EC 1.4.3.2
   L-Aspartate + H2O + O2 → Hydrogen peroxide + Ammonium + Oxaloacetate  (cytosol)
   Genes: WP_073640754.1

8. L-aspartase, EC 4.3.1.1
   L-Aspartate → Fumarate + Ammonium  (cytosol)
   Genes: WP_073643761.1

Genes: WP_073644140.1, WP_073642668.1, WP_073642419.1, WP_073640016.1, WP_073644178.1, WP_073644182.1, WP_073640754.1, WP_073643761.1, WP_073639791.1, WP_073644105.1, WP_073645550.1, WP_073645647.1, WP_084177647.1